MapMan bin: Photosynthesis > photophosphorylation > photosystem II > photosynthetic acclimation > non-photochemical quenching (NPQ) > qE/qZ-type quenching > xanthophyll cycle > zeaxanthin epoxidase (ZEP)
Species: Triticum aestivum
Database: MapMan bin assignment (PLAZA 5.0)
Identifier: 1.1.1.5.3.1.2.2
Parent bin: Photosynthesis > photophosphorylation > photosystem II > photosynthetic acclimation > non-photochemical quenching (NPQ) > qE/qZ-type quenching > xanthophyll cycle

Genes assigned to this bin (3):
- LOC123045605 (zeaxanthin epoxidase, chloroplastic)
- LOC123053443 (zeaxanthin epoxidase, chloroplastic)
- LOC542878 (zeaxanthin epoxidase, chloroplastic)
